L-tryptophan degradation via kynurenine pathway in Phreatobacter stygius

Class: Amino-acid degradation. Proteins placed by automatic annotation (unreviewed entries).

Sub-pathway: L-kynurenine from L-tryptophan
Step 1 of 2: tryptophan 2,3-dioxygenase (EC 1.13.11.11). Genes: kynA (E8M01_20670, A0A4D7BAA3)
  L-tryptophan + O2 = N-formyl-L-kynurenine [RHEA:24536]
